Fatty Acid Degradation in Corynebacterium freneyi DNF00450
Subsystem of EMBL GEMs Corynebacterium freneyi DNF00450, a genome-scale metabolic model of Corynebacterium freneyi DNF00450. It holds 3 reactions and 7 genes.
The model file names no subsystems; reactions are grouped by the subsystem or pathway that their identifiers have in BiGG, VMH, KEGG or MetaCyc, so a group may be only a fragment of its pathway.

1. Acyl-CoA dehydrogenase (butanoyl-CoA), EC 1.3.99.2
   Crotonoyl-CoA + H+ + NADH => Butanoyl-CoA + NAD+  (cytosol)
   Genes: WP_035122451.1 or WP_035122741.1 or WP_035123094.1

2. Acyl-CoA dehydrogenase (hexanoyl-CoA), EC 1.3.1.44
   H+ + Trans-Hex-2-enoyl-CoA + NADH => Hexanoyl-CoA (n-C6:0CoA) + NAD+  (cytosol)
   Genes: WP_035122451.1 or WP_035122741.1

3. Fatty acid  CoA ligase  tetradecanoate
   ATP + CoA + Tetradecanoate (n-C14:0) => AMP + Diphosphate + Tetradecanoyl-CoA (n-C14:0CoA)  (cytosol)
   Genes: WP_035122036.1 or WP_035123101.1 or WP_035123314.1 or WP_084082976.1

Genes: WP_035122451.1, WP_035122741.1, WP_035123094.1, WP_035122036.1, WP_035123101.1, WP_035123314.1, WP_084082976.1